MapMan bin: Protein homeostasis > ubiquitin-proteasome system > ubiquitin-fold protein conjugation > ubiquitin conjugation (ubiquitylation) > polyubiquitination > Ubc13-Uev1 conjugating E2 complex > component Uev1
Species: Cardamine hirsuta
Database: MapMan bin assignment (PLAZA 5.0)
Identifier: 19.2.2.1.5.1.2
Parent bin: Protein homeostasis > ubiquitin-proteasome system > ubiquitin-fold protein conjugation > ubiquitin conjugation (ubiquitylation) > polyubiquitination > Ubc13-Uev1 conjugating E2 complex

Genes assigned to this bin (4):
- CARHR130300
- CARHR162340
- CARHR063910
- CARHR023700
